Valine, leucine and isoleucine degradation - Hathewaya histolytica
KEGG pathway hhw00280
Organism: Hathewaya histolytica (Prokaryotes > Bacteria > Clostridia > Hathewaya)
Genes are placed on KEGG's reference pathway by orthology. The organism may not use every step.
Only part of this genome's gene assignments is listed here.
Class: Metabolism > Amino acid metabolism

Reactions
L-Leucine <=> 4-Methyl-2-oxopentanoate. L-Leucine + 2-Oxoglutarate <=> 4-Methyl-2-oxopentanoate + L-Glutamate (R01090, EC 2.6.1.42). Catalysed by branched-chain amino acid aminotransferase: ilvE_2 (NCTC503_01091).
Enzyme N6-(dihydrolipoyl)lysine => Enzyme N6-(lipoyl)lysine. Enzyme N6-(dihydrolipoyl)lysine + NAD+ <=> Enzyme N6-(lipoyl)lysine + NADH + H+ (R07618, EC 1.8.1.4). Catalysed by dihydrolipoyl dehydrogenase: lpdA (NCTC503_00419).
(S)-Methylmalonate semialdehyde => Methylmalonate. (S)-Methylmalonate semialdehyde + NAD+ + H2O <=> Methylmalonate + NADH + H+ (R03869, EC 1.2.1.3). Catalysed by aldehyde dehydrogenase (NAD+): alkH (NCTC503_00479), aldA (NCTC503_02604).
L-Valine <=> 3-Methyl-2-oxobutanoic acid. L-Valine + 2-Oxoglutarate <=> 3-Methyl-2-oxobutanoic acid + L-Glutamate (R01214, EC 2.6.1.42). Catalysed by branched-chain amino acid aminotransferase: ilvE_2.
L-Isoleucine <=> (S)-3-Methyl-2-oxopentanoic acid. L-Isoleucine + 2-Oxoglutarate <=> (S)-3-Methyl-2-oxopentanoic acid + L-Glutamate (R02199, EC 2.6.1.42). Catalysed by branched-chain amino acid aminotransferase: ilvE_2.
